Organism: Eragrostis curvula
Source: MapMan bin assignment (PLAZA 5.0)

Subgroup 1 (12):
EJB05_03697, EJB05_08047, EJB05_22077, EJB05_25567, EJB05_36631, EJB05_37721, EJB05_43995, EJB05_44045, EJB05_46755, EJB05_47371, EJB05_50043, EJB05_56218

Subgroup 2 (3):
EJB05_20434, EJB05_43182, EJB05_45838

Subgroup 3 (4):
EJB05_06480, EJB05_10883, EJB05_10895, EJB05_23337

MapMan bin: Protein homeostasis > protein quality control > Hsp60 chaperone system
Identifier: 19.1.7
Parent bin: Protein homeostasis > protein quality control
Child terms with annotated genes: Protein homeostasis > protein quality control > Hsp60 chaperone system > chaperone (Hsp60) (12); Protein homeostasis > protein quality control > Hsp60 chaperone system > Hsp60-co-chaperone (Hsp20) (3); Protein homeostasis > protein quality control > Hsp60 chaperone system > Hsp60-co-chaperone (Hsp10) (4)
